Pathway: Viral life cycle - HIV-1 - Spongiibacter taiwanensis
KEGG pathway staw03250
Organism: Spongiibacter taiwanensis (Prokaryotes > Bacteria > other Gammaproteobacteria > Spongiibacter)
Genes are placed on KEGG's reference pathway by orthology. The organism may not use every step.
Only part of this genome's gene assignments is listed here.
Class: Genetic Information Processing > Information processing in viruses

Genes:
- NCG89_00225: peptidylprolyl isomerase [K03767; EC 5.2.1.8]
